RNA processing > RNA 3'-end processing > mRNA polyadenylation > Cleavage Factor II (CF-IIm) complex
Lupinus albus, MapMan bin assignment (PLAZA 5.0)

Identifier: 16.3.1.5
Parent bin: RNA processing > RNA 3'-end processing > mRNA polyadenylation
Child terms with annotated genes: RNA processing > RNA 3'-end processing > mRNA polyadenylation > Cleavage Factor II (CF-IIm) complex > component Clp1 (1); RNA processing > RNA 3'-end processing > mRNA polyadenylation > Cleavage Factor II (CF-IIm) complex > component Pcf11 (9)

RNA processing > RNA 3'-end processing > mRNA polyadenylation > Cleavage Factor II (CF-IIm) complex > component Clp1 (1):
Lalb_Chr21g0307111

RNA processing > RNA 3'-end processing > mRNA polyadenylation > Cleavage Factor II (CF-IIm) complex > component Pcf11 (9):
- Lalb_Chr21g0315651
- Lalb_Chr02g0144641
- Lalb_Chr04g0257871
- Lalb_Chr25g0288661
- Lalb_Chr25g0288681
- Lalb_Chr25g0288671
- Lalb_Chr06g0164831
- Lalb_Chr01g0018321
- Lalb_Chr06g0173351
